Sesquiterpenoid and triterpenoid biosynthesis - Burkholderia dolosa
KEGG pathway bdl00909
Organism: Burkholderia dolosa (Prokaryotes > Bacteria > Betaproteobacteria > Burkholderia)
Projected from a reference pathway through KEGG orthologs, so not all of it need apply to this organism.
Class: Metabolism > Metabolism of terpenoids and polyketides

Sesquiterpenoids (C15 terpenoids) are a group of terpenoids consisting of three isoprene units. They are derive from farnesyl diphosphate (FPP) and can be cyclized to produce various skeletal structures. Sesquiterpenoid biosynthesis begins with the loss of diphosphate from FPP under the action of sesquiterpene synthesis enzymes, generating an allylic cation that is highly susceptible to intramolecular attacks. Cyclization of the farnesyl cation may take place onto either of the remaining double bonds with the result that 6-, 10-, or 11-membered rings may be formed. Many sesquiterpenoids have been isolated from plants, fungi, marine organisms, and Streptomyces species. This map shows a few examples of acyclic and cyclic sesquiterpenoids.

Reactions:
trans,trans-Farnesyl diphosphate => Presqualene diphosphate. 2 trans,trans-Farnesyl diphosphate <=> Diphosphate + Presqualene diphosphate (R00702, EC 2.5.1.21). Catalysed by farnesyl-diphosphate farnesyltransferase: AK34_4114.
Presqualene diphosphate => Squalene. Presqualene diphosphate + NADPH + H+ <=> Diphosphate + Squalene + NADP+ (R02872, EC 2.5.1.21). Catalysed by farnesyl-diphosphate farnesyltransferase: AK34_4114.
Squalene <=> Diploptene (R07322, EC 5.4.99.17). Catalysed by squalene-hopene/tetraprenyl-beta-curcumene cyclase: shc (AK34_4974).
Squalene => Diplopterol. Squalene + H2O <=> Diplopterol (R07323, EC 4.2.1.129). Catalysed by squalene-hopene/tetraprenyl-beta-curcumene cyclase: shc.
